Organism: Dyadobacter soli. Proteins placed by automatic annotation (unreviewed entries).

Sub-pathway: D-glycero-alpha-D-manno-heptose 7-phosphate and D-glycero-beta-D-manno-heptose 7-phosphate from sedoheptulose 7-phosphate
Step 1 of 1: D-sedoheptulose-7-phosphate isomerase (EC 5.3.1.28). Genes: gmhA (SAMN04487996_114160, A0A1G7QX91)
  2 D-sedoheptulose 7-phosphate = D-glycero-alpha-D-manno-heptose 7-phosphate + D-glycero-beta-D-manno-heptose 7-phosphate [RHEA:27489]

Pathway: D-glycero-D-manno-heptose 7-phosphate biosynthesis (carbohydrate biosynthesis) in Dyadobacter soli.
